AMP biosynthesis via de novo pathway in Brucella thiophenivorans

Class: Purine metabolism. Proteins placed by automatic annotation (unreviewed entries).

Sub-pathway: AMP from IMP
Step 1 of 2: adenylosuccinate synthase (EC 6.3.4.4). Genes: purA (CEV31_0688, A0A256G1T3)
  IMP + L-aspartate + GTP = N(6)-(1,2-dicarboxyethyl)-AMP + GDP + phosphate + 2 H(+) [RHEA:15753]
Step 2 of 2: adenylosuccinate lyase (EC 4.3.2.2). Genes: purB (CEV31_2243, A0A256FVQ5)
  (2S)-2-[5-amino-1-(5-phospho-beta-D-ribosyl)imidazole-4-carboxamido]succinate = 5-amino-1-(5-phospho-beta-D-ribosyl)imidazole-4-carboxamide + fumarate [RHEA:23920]
  N(6)-(1,2-dicarboxyethyl)-AMP = fumarate + AMP [RHEA:16853]
